GMP biosynthesis in Halospina denitrificans

Class: Purine metabolism. Proteins placed by automatic annotation (unreviewed entries).

Sub-pathway: GMP from XMP (L-Gln route)
Step 1 of 1: GMP synthase (glutamine-hydrolyzing) (EC 6.3.5.2). Genes: guaA (DES49_0783, A0A4R7K0M4)
  XMP + L-glutamine + ATP + H2O = GMP + L-glutamate + AMP + diphosphate + 2 H(+) [RHEA:11680]
